One subsystem of phaeogem Aureococcus anophagefferens, a genome-scale metabolic model of Aureococcus anophagefferens: 4 reactions and 3 genes.

1. RXN-12753
   NADH + H2O -> (S)-NADHX  (cytosol)

2. (6S)-6beta-hydroxy-1,4,5,6-tetrahydronicotinamide-adenine-dinucleotide hydro-lyase (ADP-hydrolysing; NADH-forming)
   (S)-NADHX + ADP -> H+ + NADH + AMP + phosphate  (cytosol)
   Genes: EGB07386

3. RXN-12754
   NADH + H2O -> (R)-NADHX  (cytosol)

4. (6R)-6beta-hydroxy-1,4,5,6-tetrahydronicotinamide-adenine-dinucleotide 6-epimerase
   (R)-NADHX -> (S)-NADHX  (cytosol)
   Genes: (EGB05122) or (EGB07386) or (EGB08402)

Subsystem: NADH repair (prokaryotes)